One subsystem of EMBL GEMs Roseivivax halotolerans JCM 10271, a genome-scale metabolic model of Roseivivax halotolerans JCM 10271: 21 reactions and 29 genes.
The model file names no subsystems; reactions are grouped by the subsystem or pathway that their identifiers have in BiGG, VMH, KEGG or MetaCyc, so a group may be only a fragment of its pathway.

- D-Glycerate 2-phosphate <-> H2O + Phosphoenolpyruvate in the cytosol. Enolase (EC 4.2.1.11), encoded by WP_093010031.1.
- ADP + H+ + Phosphoenolpyruvate -> ATP + Pyruvate in the cytosol. Pyruvate kinase (EC 2.7.1.40), encoded by WP_093009346.1 or WP_093010909.1.
- Coenzyme A + Nicotinamide adenine dinucleotide + Pyruvate -> Acetyl-CoA + CO2 + Nicotinamide adenine dinucleotide - reduced in the cytosol. Pyruvate dehydrogenase (EC 2.3.1.12), encoded by (WP_093008916.1 and WP_093009215.1 and WP_093009216.1) or (WP_093009215.1 and WP_093009216.1 and WP_093009217.1).
- D-Fructose 1,6-bisphosphate <-> Dihydroxyacetone phosphate + Glyceraldehyde 3-phosphate in the cytosol. Fructose-bisphosphate aldolase (EC 4.1.2.13), encoded by WP_093009911.1.
- Dihydroxyacetone phosphate <-> Glyceraldehyde 3-phosphate in the cytosol. Triose-phosphate isomerase (EC 5.3.1.1), encoded by WP_093009614.1 or WP_093010319.1.
- Glyceraldehyde 3-phosphate + Nicotinamide adenine dinucleotide + Phosphate <-> 3-Phospho-D-glyceroyl phosphate + H+ + Nicotinamide adenine dinucleotide - reduced in the cytosol. Glyceraldehyde-3-phosphate dehydrogenase (EC 1.2.1.59), encoded by WP_093013123.1 or WP_093013126.1.
- 3-Phospho-D-glyceroyl phosphate + H+ + Nicotinamide adenine dinucleotide phosphate - reduced -> Glyceraldehyde 3-phosphate + Nicotinamide adenine dinucleotide phosphate + Phosphate in the cytosol. Glyceraldehyde-3-phosphate dehydrogenase (NAD(P)+) (phosphorylating) (EC 1.2.1.59), encoded by WP_093013123.1.
- 3-Phospho-D-glycerate + ATP <-> 3-Phospho-D-glyceroyl phosphate + ADP in the cytosol. Phosphoglycerate kinase (EC 2.7.2.3), encoded by WP_093009614.1.
- D-Fructose 1,6-bisphosphate + H2O -> D-Fructose 6-phosphate + Phosphate in the cytosol. Fructose-bisphosphatase (EC 3.1.3.11), encoded by WP_093010206.1 or WP_093014607.1.
- Beta D glucose 6 phosphate <-> D-Fructose 6-phosphate in the cytosol. Glucose 6 phosphate isomerase (EC 5.3.1.9), encoded by WP_093010019.1.
- D-Glucose 6-phosphate <-> D-Fructose 6-phosphate in the cytosol. Glucose-6-phosphate isomerase (EC 5.3.1.9), encoded by WP_093010019.1.
- Nicotinamide adenine dinucleotide + Dihydrolipolprotein -> H+ + Nicotinamide adenine dinucleotide - reduced + Lipoylprotein in the cytosol. Glycine-cleavage complex (EC 1.8.1.4), encoded by WP_093008836.1.
- ATP + D-Glucose -> ADP + D-Glucose 6-phosphate + H+ in the cytosol. Hexokinase (D-glucose:ATP) (EC 2.7.1.2), encoded by WP_093011818.1 or WP_093012990.1 or WP_093013756.1.
- GTP + Oxaloacetate -> CO2 + GDP + Phosphoenolpyruvate in the cytosol. PEPCK re (EC 4.1.1.32), encoded by WP_093011683.1.
- D-Glycerate 2-phosphate <-> 3-Phospho-D-glycerate in the cytosol. Phosphoglycerate mutase (EC 5.4.2.12), encoded by WP_093009023.1 or WP_093010234.1.
- Glycogen -> Branching glycogen in the cytosol. 1,4-alpha-glucan branching enzyme (glycogen -> bglycogen) (EC 2.4.1.18), encoded by WP_093012995.1.
- Branching glycogen + Phosphate -> D-Glucose 1-phosphate in the cytosol. Glycogen phosphorylase (EC 2.4.1.1), encoded by WP_093012993.1.
- ATP + D-Glucose 1-phosphate + H+ -> ADPglucose + Diphosphate in the cytosol. Glucose-1-phosphate adenylyltransferase (EC 2.7.7.27), encoded by WP_093011998.1 or WP_093013004.1.
- ADPglucose -> ADP + Glycogen + H+ in the cytosol. Glycogen synthase (ADPGlc) (EC 2.4.1.21), encoded by WP_093010837.1 or WP_093013007.1.
- Glycogen + Phosphate -> D-Glucose 1-phosphate in the cytosol. Glycogen phosphorylase, encoded by WP_093012993.1.
- Branching glycogen -> Glycogen in the cytosol. Glycogen debranching enzyme (bglycogen -> glycogen) (EC 2.4.1.18), encoded by WP_093013010.1.

Subsystem: Glycolysis / Gluconeogenesis